Pathway: Steroid degradation - Vibrio spartinae
KEGG pathway vsr00984
Organism: Vibrio spartinae (Prokaryotes > Bacteria > other Gammaproteobacteria > Vibrio)
The steps and any description are KEGG's general ones. This genome's genes are matched to them by orthology.
Class: Metabolism > Xenobiotics biodegradation and metabolism

Reactions:
* 3-[(3aS,4S,5R,7aS)-5-Hydroxy-7a-methyl-1-oxooctahydro-1H-inden-4-yl]-3-oxopropanoyl-CoA => Acetyl-CoA + (3aS,4S,5R,7aS)-5-Hydroxy-7a-methyl-1-oxooctahydro-1H-indene-4-carboxyl-CoA. 3-[(3aS,4S,5R,7aS)-5-Hydroxy-7a-methyl-1-oxooctahydro-1H-inden-4-yl]-3-oxopropanoyl-CoA + CoA <=> (3aS,4S,5R,7aS)-5-Hydroxy-7a-methyl-1-oxooctahydro-1H-indene-4-carboxyl-CoA + Acetyl-CoA (R13479, EC 2.3.1.16). Catalysed by acetyl-CoA acyltransferase: fadI (Vspart_01060), fadA (Vspart_03423).
* 9-Carboxy-6-methyl-3,7-dioxononanoyl-CoA => Acetyl-CoA + 7-Carboxy-4-methyl-5-oxoheptanoyl-CoA. 9-Carboxy-6-methyl-3,7-dioxononanoyl-CoA + CoA <=> 7-Carboxy-4-methyl-5-oxoheptanoyl-CoA + Acetyl-CoA (R13483, EC 2.3.1.16). Catalysed by acetyl-CoA acyltransferase: fadI, fadA.
* 3,24-Dioxocholest-4-en-26-oyl-CoA => Propanoyl-CoA + 3-Oxochol-4-en-24-oyl-CoA. 3,24-Dioxocholest-4-en-26-oyl-CoA + CoA <=> 3-Oxochol-4-en-24-oyl-CoA + Propanoyl-CoA (R13467, EC 2.3.1.16). Catalysed by acetyl-CoA acyltransferase: fadI, fadA.
* 3,22-Dioxochol-4-en-24-oyl-CoA => Acetyl-CoA + 3-Oxopregnene-20-carboxyl-CoA. 3,22-Dioxochol-4-en-24-oyl-CoA + CoA <=> 3-Oxopregnene-20-carboxyl-CoA + Acetyl-CoA (R13471, EC 2.3.1.16). Catalysed by acetyl-CoA acyltransferase: fadI, fadA.
